# Arginine and proline metabolism - Empidonax traillii (willow flycatcher)
KEGG pathway etl00330
Organism: Empidonax traillii (willow flycatcher) (Eukaryotes > Animals > Birds > Passeriformes)
Derived from the reference map by orthology, which does not show that the pathway is active here.
Class: Metabolism > Amino acid metabolism

[Proline metabolism (module M00972, complete in this genome)]
(1) L-Ornithine <=> L-Glutamate 5-semialdehyde. L-Ornithine + 2-Oxoglutarate <=> L-Glutamate 5-semialdehyde + L-Glutamate (R00667, EC 2.6.1.13). Catalysed by ornithine--oxo-acid transaminase: OAT (114061000).
(2) L-Glutamate 5-semialdehyde <=> (S)-1-Pyrroline-5-carboxylate. L-Glutamate 5-semialdehyde <=> (S)-1-Pyrroline-5-carboxylate + H2O (R03314). Non-enzymatic.
(3) (S)-1-Pyrroline-5-carboxylate <=> L-Proline. L-Proline + NAD+ <=> (S)-1-Pyrroline-5-carboxylate + NADH + H+ (R01248, EC 1.5.1.2). Catalysed by pyrroline-5-carboxylate reductase: PYCR1 (114060336), PYCR3 (114070989). Alternatively: L-Proline + NADP+ <=> (S)-1-Pyrroline-5-carboxylate + NADPH + H+ (R01251, EC 1.5.1.2). Catalysed by pyrroline-5-carboxylate reductase: PYCR1, PYCR3.
(4) L-Proline => (S)-1-Pyrroline-5-carboxylate. L-Proline + Quinone <=> (S)-1-Pyrroline-5-carboxylate + Hydroquinone (R01253, EC 1.5.5.2). Catalysed by proline dehydrogenase: 114063226.

[Creatine pathway (module M00047, complete in this genome)]
(1) L-Arginine <=> Guanidinoacetate. L-Arginine + Glycine <=> L-Ornithine + Guanidinoacetate (R00565, EC 2.1.4.1). Catalysed by glycine amidinotransferase: GATM (114059938).
(2) Guanidinoacetate => Creatine. S-Adenosyl-L-methionine + Guanidinoacetate <=> S-Adenosyl-L-homocysteine + Creatine (R01883, EC 2.1.1.2). Catalysed by guanidinoacetate N-methyltransferase: GAMT (114066419).
(3) Creatine => Phosphocreatine. ATP + Creatine <=> ADP + Phosphocreatine (R01881, EC 2.7.3.2). Catalysed by creatine kinase: CKMT2 (114056112), CKB (114059270), CKMT1A (114064278), 114068187.
(4) Phosphocreatine => Creatinine. Phosphocreatine <=> Creatinine + Orthophosphate (R07420). Non-enzymatic.

[Proline biosynthesis, glutamate => proline (module M00015, complete in this genome)]
(1) L-Glutamate => L-Glutamyl 5-phosphate. ATP + L-Glutamate <=> ADP + L-Glutamyl 5-phosphate (R00239, EC 2.7.2.11). Catalysed by delta-1-pyrroline-5-carboxylate synthetase: ALDH18A1 (114067419).
(2) L-Glutamyl 5-phosphate => L-Glutamate 5-semialdehyde. L-Glutamate 5-semialdehyde + Orthophosphate + NADP+ <=> L-Glutamyl 5-phosphate + NADPH + H+ (R03313, EC 1.2.1.41). Catalysed by delta-1-pyrroline-5-carboxylate synthetase: ALDH18A1.
(3) L-Glutamate 5-semialdehyde <=> (S)-1-Pyrroline-5-carboxylate. L-Glutamate 5-semialdehyde <=> (S)-1-Pyrroline-5-carboxylate + H2O (R03314). Non-enzymatic.
(4) (S)-1-Pyrroline-5-carboxylate <=> L-Proline. Reaction R01251 (PYCR1, PYCR3), as in step 3 of module M00972.

[Polyamine biosynthesis, arginine => ornithine => putrescine (module M00134, complete in this genome)]
(1) L-Arginine => L-Ornithine. L-Arginine + H2O <=> L-Ornithine + Urea (R00551, EC 3.5.3.1). Catalysed by arginase: ARG2 (114062534).
(2) L-Ornithine => Putrescine. L-Ornithine <=> Putrescine + CO2 (R00670, EC 4.1.1.17). Catalysed by ornithine decarboxylase: ODC1 (114058983).

[GABA biosynthesis, eukaryotes, putrescine => GABA (module M00135, complete in this genome)]
(1) Putrescine => N-Acetylputrescine. Reaction R01156. No gene is listed for this step.
(2) N-Acetylputrescine => N4-Acetylaminobutanal. N-Acetylputrescine + H2O + Oxygen <=> N4-Acetylaminobutanal + Ammonia + Hydrogen peroxide (R04025, EC 1.4.3.4). Catalysed by monoamine oxidase: 114056825, 114056886.
(3) N4-Acetylaminobutanal => 4-Acetamidobutanoate. N4-Acetylaminobutanal + NAD+ + H2O <=> 4-Acetamidobutanoate + NADH + H+ (R05050, EC 1.2.1.3). Catalysed by aldehyde dehydrogenase (NAD+): ALDH2 (114062647), 114070510; aldehyde dehydrogenase family 9 member A1: ALDH9A1 (114063532); aldehyde dehydrogenase family 7 member A1: ALDH7A1 (114069037).
(4) 4-Acetamidobutanoate => 4-Aminobutanoate. Reaction R01987. No gene is listed for this step.

[Polyamine biosynthesis, arginine => agmatine => putrescine => spermidine (module M00133, partly present)]
(1) L-Arginine => Agmatine. L-Arginine <=> Agmatine + CO2 (R00566, EC 4.1.1.19). Catalysed by arginine decarboxylase: AZIN2 (114068988).
(2) Agmatine => Putrescine. Reaction R01157. No gene is listed for this step.
(3) New starting compound: S-Adenosyl-L-methionine => S-Adenosylmethioninamine. S-Adenosyl-L-methionine + H+ <=> S-Adenosylmethioninamine + CO2 (R00178, EC 4.1.1.50). Catalysed by S-adenosylmethionine decarboxylase: AMD1 (114066684).
(4) S-Adenosylmethioninamine + Putrescine => Spermidine. S-Adenosylmethioninamine + Putrescine <=> 5'-Methylthioadenosine + Spermidine (R01920, EC 2.5.1.16). Catalysed by spermidine synthase: SRM (114056896).

[Further reactions]
- L-Glutamate 5-semialdehyde => L-Glutamate. L-Glutamate 5-semialdehyde + NADP+ + H2O <=> L-Glutamate + NADPH + H+ (R13148, EC 1.2.1.88). Catalysed by 1-pyrroline-5-carboxylate dehydrogenase: ALDH4A1 (114066857).
- L-Arginine => N(omega)-Hydroxyarginine. L-Arginine + Oxygen + NADPH + H+ <=> N(omega)-Hydroxyarginine + NADP+ + H2O (R00558, EC 1.14.13.39). Catalysed by nitric-oxide synthase, brain: NOS1 (114071586); nitric-oxide synthase, inducible: NOS2 (114057504); nitric-oxide synthase, endothelial: NOS3 (114068013).
- N(omega)-Hydroxyarginine => Nitric oxide. NADPH + 2 N(omega)-Hydroxyarginine + 2 Oxygen + H+ <=> NADP+ + 2 Nitric oxide + 2 L-Citrulline + 2 H2O (R00111, EC 1.14.13.39). Catalysed by nitric-oxide synthase, brain: NOS1; nitric-oxide synthase, inducible: NOS2; nitric-oxide synthase, endothelial: NOS3.
- 4-Guanidinobutanoate <=> 4-Aminobutanoate. 4-Guanidinobutanoate + H2O <=> 4-Aminobutanoate + Urea (R01990, EC 3.5.3.7). Catalysed by taurocyamine/4-guanidinobutanoate/3-guanidinopropanoate hydrolase: AGMAT (114068718).
- 4-Aminobutanoate => 4-Guanidinobutanoate. L-Arginine + 4-Aminobutanoate <=> L-Ornithine + 4-Guanidinobutanoate (R01989, EC 2.1.4.1). Catalysed by glycine amidinotransferase: GATM.
- 4-Aminobutanoate <=> Homocarnosine. ATP + L-Histidine + 4-Aminobutanoate <=> ADP + Orthophosphate + Homocarnosine (R01991, EC 6.3.2.11). Catalysed by carnosine synthase: CARNS1 (114063334).
- 4-Aminobutanoate => Homocarnosine. Homocarnosine + H2O <=> 4-Aminobutanoate + L-Histidine (R01992, EC 3.4.13.18, 3.4.13.20). Catalysed by beta-Ala-His dipeptidase: CNDP1 (114057532); cytosolic nonspecific dipeptidase: CNDP2 (114057531).
- 4-Aminobutyraldehyde => 4-Aminobutanoate. 4-Aminobutyraldehyde + NADP+ + H2O <=> 4-Aminobutanoate + NADPH + H+ (R01986, EC 1.2.1.3). Catalysed by aldehyde dehydrogenase (NAD+): ALDH2, 114070510; aldehyde dehydrogenase family 9 member A1: ALDH9A1; aldehyde dehydrogenase family 7 member A1: ALDH7A1.
- 4-Aminobutyraldehyde => 4-Aminobutanoate. 4-Aminobutyraldehyde + NAD+ + H2O <=> 4-Aminobutanoate + NADH + H+ (R02549, EC 1.2.1.3). Catalysed by aldehyde dehydrogenase (NAD+): ALDH2, 114070510; aldehyde dehydrogenase family 9 member A1: ALDH9A1; aldehyde dehydrogenase family 7 member A1: ALDH7A1.
- Putrescine => N-Acetylputrescine. Acetyl-CoA + Putrescine <=> CoA + N-Acetylputrescine (R01154, EC 2.3.1.57). Catalysed by diamine N-acetyltransferase: SAT1 (114057654).
- S-Adenosylmethioninamine + Spermidine => Spermine. S-Adenosylmethioninamine + Spermidine <=> 5'-Methylthioadenosine + Spermine (R02869, EC 2.5.1.22). Catalysed by spermine synthase: SMS (114067188).
- Spermine => Spermidine. Spermine + Oxygen + H2O <=> Spermidine + 3-Aminopropanal + Hydrogen peroxide (R09076, EC 1.5.3.16). Catalysed by spermine oxidase: SMOX (114069487).
- L-Glutamate 5-semialdehyde => L-Glutamate. L-Glutamate 5-semialdehyde + NAD+ + H2O <=> L-Glutamate + NADH + H+ (R00245, EC 1.2.1.88). Catalysed by 1-pyrroline-5-carboxylate dehydrogenase: ALDH4A1.
- (S)-1-Pyrroline-5-carboxylate => L-Glutamate. (S)-1-Pyrroline-5-carboxylate + NAD+ + 2 H2O <=> L-Glutamate + NADH + H+ (R00707, EC 1.2.1.88). Catalysed by 1-pyrroline-5-carboxylate dehydrogenase: ALDH4A1.
- L-Proline => Hydroxyproline. L-Proline + 2-Oxoglutarate + Oxygen <=> Hydroxyproline + Succinate + CO2 (R01252, EC 1.14.11.2). Catalysed by prolyl 4-hydroxylase: P4HA2 (114065706), P4HA3 (114067499), P4HA1 (114067580).
- L-1-Pyrroline-3-hydroxy-5-carboxylate => Hydroxyproline. Hydroxyproline + NAD+ <=> L-1-Pyrroline-3-hydroxy-5-carboxylate + NADH + H+ (R03291, EC 1.5.1.2). Catalysed by pyrroline-5-carboxylate reductase: PYCR1, PYCR3.
- L-1-Pyrroline-3-hydroxy-5-carboxylate => Hydroxyproline. Hydroxyproline + NADP+ <=> L-1-Pyrroline-3-hydroxy-5-carboxylate + NADPH + H+ (R03293, EC 1.5.1.2). Catalysed by pyrroline-5-carboxylate reductase: PYCR1, PYCR3.
- L-4-Hydroxyglutamate semialdehyde => L-erythro-4-Hydroxyglutamate. L-erythro-4-Hydroxyglutamate + NADH + H+ <=> L-4-Hydroxyglutamate semialdehyde + NAD+ + H2O (R05051, EC 1.2.1.88). Catalysed by 1-pyrroline-5-carboxylate dehydrogenase: ALDH4A1.
- L-erythro-4-Hydroxyglutamate => (4R)-4-Hydroxy-2-oxoglutarate. L-erythro-4-Hydroxyglutamate + 2-Oxoglutarate <=> (4R)-4-Hydroxy-2-oxoglutarate + L-Glutamate (R05052, EC 2.6.1.1). Catalysed by aspartate aminotransferase, cytoplasmic: GOT1 (114070981); aspartate aminotransferase, mitochondrial: GOT2 (114063436).
- (4R)-4-Hydroxy-2-oxoglutarate => Glyoxylate + Pyruvate. (4R)-4-Hydroxy-2-oxoglutarate <=> Pyruvate + Glyoxylate (R00471, EC 4.1.3.16). Catalysed by 4-hydroxy-2-oxoglutarate aldolase: HOGA1 (114070777).
- L-1-Pyrroline-3-hydroxy-5-carboxylate => L-erythro-4-Hydroxyglutamate. L-1-Pyrroline-3-hydroxy-5-carboxylate + NAD+ + 2 H2O <=> L-erythro-4-Hydroxyglutamate + NADH + H+ (R04444, EC 1.2.1.88). Catalysed by 1-pyrroline-5-carboxylate dehydrogenase: ALDH4A1.
- L-1-Pyrroline-3-hydroxy-5-carboxylate => L-erythro-4-Hydroxyglutamate. L-1-Pyrroline-3-hydroxy-5-carboxylate + NADP+ + 2 H2O <=> L-erythro-4-Hydroxyglutamate + NADPH + H+ (R04445, EC 1.2.1.88). Catalysed by 1-pyrroline-5-carboxylate dehydrogenase: ALDH4A1.
- D-Proline => 1-Pyrroline-2-carboxylate. D-Proline + Oxygen <=> 1-Pyrroline-2-carboxylate + Hydrogen peroxide (R02894, EC 1.4.3.3). Catalysed by D-amino-acid oxidase: DAO (114062674).
- Peptide => L-Proline. Peptide + H2O <=> L-Proline + Peptide (R00135, EC 3.4.11.5). Catalysed by cytosol aminopeptidase: LAP3 (114061139).
- trans-3-Hydroxy-L-proline => 1-Pyrroline-2-carboxylate. trans-3-Hydroxy-L-proline <=> 1-Pyrroline-2-carboxylate + H2O (R04374, EC 4.2.1.77). Catalysed by trans-L-3-hydroxyproline dehydratase: L3HYPDH (114069015).

[Modules complete in this genome]
- Polyamine biosynthesis, arginine => ornithine => putrescine (M00134)
- GABA biosynthesis, eukaryotes, putrescine => GABA (M00135)
- Creatine pathway (M00047)
- Proline biosynthesis, glutamate => proline (M00015)
- Proline degradation, proline => glutamate (M00970)
- Proline metabolism (M00972)
